spermidine biosynthesis I

Organism: Arabidopsis halleri
Source: AhalleriCyc enzyme list, placed on PMN pathways by enzyme name (computationally predicted pathway/genome database)

Identifier: BSUBPOLYAMSYN-PWY
Synonyms: arginine degradation to spermidine; spermidine biosynthesis
Pathway class: Spermidine Biosynthesis
Part of: L-methionine salvage cycle I (bacteria and plants); superpathway of polyamine biosynthesis II; superpathway of polyamine biosynthesis
Linked pathways: putrescine -> putrescine biosynthesis I -> putrescine biosynthesis III; S-adenosyl-L-methionine -> S-adenosyl-L-methionine biosynthesis
Evidence in the reference record: experimental

Summary (from the reference record of this pathway):
General Information: The polyamines (the most common of which are putrescine, spermidine and spermine) are a group of positively charged organic polycations that are involved in many biological processes, including binding to nucleic acids, stabilizing membranes, and stimulating several enzymes. In plants, polyamines have been involved in senescence and morphogenesis [PMID 11537482]. Their specific molecular functions in vivo are however not yet fully understood. putrescine and spermidine are found in all life forms, and spermine is found mostly in eukaryotes. spermidine is formed by the addition of a propylamine moiety to putrescine, catalyzed by an aminopropyltransferase termed spermidine synthase. The propylamine group is transferred from S-adenosyl 3-(methylthio)propylamine, which is produced by the action of the pyruvoyl-containing enzyme adenosylmethionine decarboxylase. The other product of the aminopropyltransferase reaction is S-methyl-5'-thioadenosine (MTA), which is recycled back to L-methionine.

Steps:
1. S-adenosyl-L-methionine + H+ => S-adenosyl 3-(methylsulfanyl)propylamine + CO2 (EC 4.1.1.50; SAMDECARB-RXN)
   enzyme: S-adenosylmethionine decarboxylase, encoded by Ah6G20770, Ah3G06180, Ah6G17360
2. putrescine + S-adenosyl 3-(methylsulfanyl)propylamine => H+ + spermidine + S-methyl-5'-thioadenosine (EC 2.5.1.16; SPERMIDINESYN-RXN)
   enzyme: spermidine synthase, encoded by Ah2G21060, Ah1G27830, Ah8G17910, Ah6G04440

Genes (7): Ah6G20770, Ah3G06180, Ah6G17360, Ah2G21060, Ah1G27830, Ah8G17910, Ah6G04440
